# Chromatin organisation > nucleosome remodeling > SWI/SNF chromatin remodeling complexes > core modules > component SWI3

Organism: Malus domestica
Source: MapMan bin assignment (PLAZA 5.0)

Genes assigned to this bin (9):
MD00G1206800, MD05G1067900, MD00G1041900, MD05G1344100, MD00G1030000, MD10G1320100, MD06G1137800, MD14G1152600, MD10G1077800

Identifier: 12.4.1.1.2
Parent bin: Chromatin organisation > nucleosome remodeling > SWI/SNF chromatin remodeling complexes > core modules
